Degradation of flavonoids - Allocoprococcus comes
KEGG pathway ccom00946
Organism: Allocoprococcus comes (Prokaryotes > Bacteria > Clostridia > Allocoprococcus)
Genes are placed on KEGG's reference pathway by orthology. The organism may not use every step.
Class: Metabolism > Biosynthesis of other secondary metabolites

Flavonoids are polyphenolic compounds with the C6-C3-C6 skeleton structure. Natural flavonoids, including their O-glycoside and C-glycoside forms, are synthesized as plant secondary metabolites and thus ubiquitously found in foods of plant origin. Because of the potential health benefits of dietary flavonoids, there has been much interest in characterizing the involvement of gut microbiome and identifying key metabolites and their interactions. For example, equol metabolized from soy products is known to have estrogenic activity.

Reactions
* Daidzin => Daidzein. Daidzin + H2O <=> Daidzein + beta-D-Glucose (R13051, EC 3.2.1.21). Catalysed by beta-glucosidase: I6K69_06840, I6K69_06845, I6K69_06875, I6K69_08175.
* Genistin => Genistein. Genistin + H2O <=> Genistein + beta-D-Glucose (R13052, EC 3.2.1.21). Catalysed by beta-glucosidase: I6K69_06840, I6K69_06845, I6K69_06875, I6K69_08175.
* Rutin => Isoquercitrin. Rutin + H2O <=> Isoquercitrin + beta-L-Rhamnose (R13063, EC 3.2.1.40). Catalysed by alpha-L-rhamnosidase: I6K69_06850.
* Isoquercitrin => Quercetin. Isoquercitrin + H2O <=> Quercetin + beta-D-Glucose (R13065, EC 3.2.1.21). Catalysed by beta-glucosidase: I6K69_06840, I6K69_06845, I6K69_06875, I6K69_08175.
* Naringin => Naringenin 7-O-beta-D-glucoside. Naringin + H2O <=> Naringenin 7-O-beta-D-glucoside + beta-L-Rhamnose (R13064, EC 3.2.1.40). Catalysed by alpha-L-rhamnosidase: I6K69_06850.
* Naringenin 7-O-beta-D-glucoside => Naringenin. Naringenin 7-O-beta-D-glucoside + H2O <=> Naringenin + beta-D-Glucose (R13081, EC 3.2.1.21). Catalysed by beta-glucosidase: I6K69_06840, I6K69_06845, I6K69_06875, I6K69_08175.
